Cysteine and methionine metabolism - Affinundibacterium cyanobacteriorum
KEGG pathway ucy00270
Organism: Affinundibacterium cyanobacteriorum (Prokaryotes > Bacteria > Betaproteobacteria > Affinundibacterium)
Derived from the reference map by orthology, which does not show that the pathway is active here.
Only part of this genome's gene assignments is listed here.
Class: Metabolism > Amino acid metabolism

Cysteine and methionine are sulfur-containing amino acids. Cysteine is synthesized from serine through different pathways in different organism groups. In bacteria and plants, cysteine is converted from serine (via acetylserine) by transfer of hydrogen sulfide. In animals, methionine-derived homocysteine is used as sulfur source and its condensation product with serine (cystathionine) is converted to cysteine. Cysteine is metabolized to pyruvate in multiple routes. Methionine is an essential amino acid, which animals cannot synthesize. In bacteria and plants, methionine is synthesized from aspartate. S-Adenosylmethionine (SAM), synthesized from methionine and ATP, is a methyl group donor in many important transfer reactions including DNA methylation for regulation of gene expression. SAM may also be used to regenerate methionine in the methionine salvage pathway.

## Cysteine biosynthesis, serine => cysteine (module M00021, complete in this genome)
1. L-Serine <=> O-Acetyl-L-serine. L-Serine + Acetyl-CoA <=> O-Acetyl-L-serine + CoA (R00586, EC 2.3.1.30). Catalysed by serine O-acetyltransferase: cysE (RF679_08510).
2. O-Acetyl-L-serine + Hydrogen sulfide => L-Cysteine. O-Acetyl-L-serine + Hydrogen sulfide <=> L-Cysteine + Acetate (R00897, EC 2.5.1.47). Catalysed by cysteine synthase: cysK (RF679_06950).

## Methionine degradation (module M00035, partly present)
1. L-Methionine => S-Adenosyl-L-methionine. Orthophosphate + Diphosphate + S-Adenosyl-L-methionine <=> ATP + L-Methionine + H2O (R00177, EC 2.5.1.6). Catalysed by S-adenosylmethionine synthetase: metK (RF679_04050).
2. S-Adenosyl-L-methionine => S-Adenosyl-L-homocysteine. S-Adenosyl-L-methionine + DNA cytosine <=> S-Adenosyl-L-homocysteine + 5-Methylcytosine in DNA (R04858, EC 2.1.1.37). Catalysed by DNA (cytosine-5)-methyltransferase 1: dcm (RF679_00465).
3. S-Adenosyl-L-homocysteine => L-Homocysteine. S-Adenosyl-L-homocysteine + H2O <=> Adenosine + L-Homocysteine (R00192, EC 3.13.2.1). Catalysed by adenosylhomocysteinase: ahcY (RF679_02985).
4. L-Serine + L-Homocysteine => L-Cystathionine. Reaction R01290.

## Further reactions
S-Adenosylmethioninamine => 5'-Methylthioadenosine. S-Adenosylmethioninamine + Putrescine <=> 5'-Methylthioadenosine + Spermidine (R01920, EC 2.5.1.16). Catalysed by spermidine synthase: speE (RF679_07250).
5'-Methylthioadenosine => S-Methyl-5-thio-D-ribose 1-phosphate. 5'-Methylthioadenosine + Orthophosphate <=> Adenine + S-Methyl-5-thio-D-ribose 1-phosphate (R01402, EC 2.4.2.28). Catalysed by purine-nucleoside/S-methyl-5'-thioadenosine phosphorylase / adenosine deaminase: pgeF (RF679_09855).
L-Aspartate => 4-Phospho-L-aspartate. ATP + L-Aspartate <=> ADP + 4-Phospho-L-aspartate (R00480, EC 2.7.2.4). Catalysed by aspartate kinase: RF679_00685, RF679_08260.
4-Phospho-L-aspartate => L-Aspartate 4-semialdehyde. L-Aspartate 4-semialdehyde + Orthophosphate + NADP+ <=> 4-Phospho-L-aspartate + NADPH + H+ (R02291, EC 1.2.1.11). Catalysed by aspartate-semialdehyde dehydrogenase: asd (RF679_10730).
L-Homocysteine => L-Methionine. 5-Methyltetrahydrofolate + L-Homocysteine <=> Tetrahydrofolate + L-Methionine (R00946, EC 2.1.1.13). Catalysed by 5-methyltetrahydrofolate--homocysteine methyltransferase: metH (RF679_18210).
(S)-2-Aminobutanoate => gamma-L-Glutamyl-L-2-aminobutyrate. ATP + L-Glutamate + (S)-2-Aminobutanoate <=> ADP + Orthophosphate + gamma-L-Glutamyl-L-2-aminobutyrate (R10993, EC 6.3.2.2). Catalysed by glutamate---cysteine ligase: gshA (RF679_17325), gshA (RF679_17750).
O-Phospho-L-serine <=> 3-Phosphonooxypyruvate. O-Phospho-L-serine + 2-Oxoglutarate <=> 3-Phosphonooxypyruvate + L-Glutamate (R04173, EC 2.6.1.52). Catalysed by phosphoserine aminotransferase: serC (RF679_12105).
O-Phospho-L-serine => L-Cysteine. O-Phospho-L-serine + Hydrogen sulfide <=> L-Cysteine + Orthophosphate (R07274, EC 2.5.1.47). Catalysed by cysteine synthase: cysK.
O-Acetyl-L-serine => S-Sulfo-L-cysteine. O-Acetyl-L-serine + Thiosulfate <=> S-Sulfo-L-cysteine + Acetate (R03132, EC 2.5.1.144). Catalysed by S-sulfo-L-cysteine synthase (O-acetyl-L-serine-dependent): cysM (RF679_12045).

## Modules complete in this genome
Cysteine biosynthesis, serine => cysteine (M00021)
